# Valine, leucine and isoleucine biosynthesis - Afipia carboxydohydrogena
KEGG pathway pcax00290
Organism: Afipia carboxydohydrogena (Prokaryotes > Bacteria > Alphaproteobacteria > Afipia)
Genes are placed on KEGG's reference pathway by orthology. The organism may not use every step.
Class: Metabolism > Amino acid metabolism

Valine/isoleucine biosynthesis, pyruvate => valine / 2-oxobutanoate => isoleucine (module M00019, complete in this genome):
Step 1: Pyruvate => (S)-2-Acetolactate. (S)-2-Acetolactate + CO2 <=> 2 Pyruvate (R00226, EC 2.2.1.6). Catalysed by acetolactate synthase I/II/III large subunit: AFIC_001007; acetolactate synthase I/III small subunit: ilvN (AFIC_001008).
Step 2: (S)-2-Acetolactate <=> 3-Hydroxy-3-methyl-2-oxobutanoic acid (R05071, EC 1.1.1.86). Catalysed by ketol-acid reductoisomerase: ilvC (AFIC_001009).
Step 3: 3-Hydroxy-3-methyl-2-oxobutanoic acid <=> (R)-2,3-Dihydroxy-3-methylbutanoate. (R)-2,3-Dihydroxy-3-methylbutanoate + NADP+ <=> 3-Hydroxy-3-methyl-2-oxobutanoic acid + NADPH + H+ (R04440, EC 1.1.1.86). Catalysed by ketol-acid reductoisomerase: ilvC.
* Alternative to steps 2-3: (S)-2-Acetolactate => (R)-2,3-Dihydroxy-3-methylbutanoate. (R)-2,3-Dihydroxy-3-methylbutanoate + NADP+ <=> (S)-2-Acetolactate + NADPH + H+ (R04439, EC 1.1.1.86). Catalysed by ketol-acid reductoisomerase: ilvC.
Step 4: (R)-2,3-Dihydroxy-3-methylbutanoate => 3-Methyl-2-oxobutanoic acid. (R)-2,3-Dihydroxy-3-methylbutanoate <=> 3-Methyl-2-oxobutanoic acid + H2O (R04441, EC 4.2.1.9). Catalysed by dihydroxy-acid dehydratase: ilvD (AFIC_000072), ilvD (AFIC_001627).
Step 5: 3-Methyl-2-oxobutanoic acid => L-Valine. L-Valine + 2-Oxoglutarate <=> 3-Methyl-2-oxobutanoic acid + L-Glutamate (R01214, EC 2.6.1.42). Catalysed by branched-chain amino acid aminotransferase: AFIC_000943, AFIC_002746.
Step 6: New starting compound: 2-Oxobutanoate => (S)-2-Aceto-2-hydroxybutanoate. Pyruvate + 2-Oxobutanoate <=> (S)-2-Aceto-2-hydroxybutanoate + CO2 (R08648, EC 2.2.1.6). Catalysed by acetolactate synthase I/II/III large subunit: AFIC_001007; acetolactate synthase I/III small subunit: ilvN.
Step 7: (S)-2-Aceto-2-hydroxybutanoate <=> (R)-3-Hydroxy-3-methyl-2-oxopentanoate (R05069, EC 1.1.1.86). Catalysed by ketol-acid reductoisomerase: ilvC.
Step 8: (R)-3-Hydroxy-3-methyl-2-oxopentanoate <=> (R)-2,3-Dihydroxy-3-methylpentanoate. (R)-2,3-Dihydroxy-3-methylpentanoate + NADP+ <=> (R)-3-Hydroxy-3-methyl-2-oxopentanoate + NADPH + H+ (R05068, EC 1.1.1.86). Catalysed by ketol-acid reductoisomerase: ilvC.
Step 9: (R)-2,3-Dihydroxy-3-methylpentanoate => (S)-3-Methyl-2-oxopentanoic acid. (R)-2,3-Dihydroxy-3-methylpentanoate <=> (S)-3-Methyl-2-oxopentanoic acid + H2O (R05070, EC 4.2.1.9). Catalysed by dihydroxy-acid dehydratase: ilvD.
Step 10: (S)-3-Methyl-2-oxopentanoic acid => L-Isoleucine. L-Isoleucine + 2-Oxoglutarate <=> (S)-3-Methyl-2-oxopentanoic acid + L-Glutamate (R02199, EC 2.6.1.42). Catalysed by branched-chain amino acid aminotransferase: AFIC_000943, AFIC_002746.

Leucine biosynthesis, 2-oxoisovalerate => 2-oxoisocaproate (module M00432, complete in this genome):
Step 1: 3-Methyl-2-oxobutanoic acid + Acetyl-CoA => alpha-Isopropylmalate. alpha-Isopropylmalate + CoA <=> Acetyl-CoA + 3-Methyl-2-oxobutanoic acid + H2O (R01213, EC 2.3.3.13). Catalysed by 2-isopropylmalate synthase: AFIC_001011, cimA (AFIC_001995).
Step 2: alpha-Isopropylmalate <=> (2R,3S)-3-Isopropylmalate. alpha-Isopropylmalate <=> 2-Isopropylmaleate + H2O (R03968, EC 4.2.1.33). Catalysed by 3-isopropylmalate/(R)-2-methylmalate dehydratase large subunit: leuC (AFIC_000302); 3-isopropylmalate/(R)-2-methylmalate dehydratase small subunit: leuD (AFIC_000298). Then: (2R,3S)-3-Isopropylmalate <=> 2-Isopropylmaleate + H2O (R04001, EC 4.2.1.33). Catalysed by 3-isopropylmalate/(R)-2-methylmalate dehydratase large subunit: leuC; 3-isopropylmalate/(R)-2-methylmalate dehydratase small subunit: leuD.
Step 3: (2R,3S)-3-Isopropylmalate => 4-Methyl-2-oxopentanoate. (2R,3S)-3-Isopropylmalate + NAD+ <=> (2S)-2-Isopropyl-3-oxosuccinate + NADH + H+ (R04426, EC 1.1.1.85). Catalysed by 3-isopropylmalate dehydrogenase: leuB (AFIC_000293). Then: 4-Methyl-2-oxopentanoate + CO2 <=> (2S)-2-Isopropyl-3-oxosuccinate (R01652). Non-enzymatic.

Isoleucine biosynthesis, pyruvate => 2-oxobutanoate (module M00535, partly present):
Step 1: Pyruvate => (R)-2-Methylmalate. Reaction R07399. No gene is listed for this step.
Step 2: (R)-2-Methylmalate => 2-Methylmaleate. (R)-2-Methylmalate <=> 2-Methylmaleate + H2O (R03896, EC 4.2.1.35). Catalysed by 3-isopropylmalate/(R)-2-methylmalate dehydratase large subunit: leuC; 3-isopropylmalate/(R)-2-methylmalate dehydratase small subunit: leuD.
Step 3: 2-Methylmaleate => D-erythro-3-Methylmalate. 2-Methylmaleate + H2O <=> D-erythro-3-Methylmalate (R03898, EC 4.2.1.35). Catalysed by 3-isopropylmalate/(R)-2-methylmalate dehydratase large subunit: leuC; 3-isopropylmalate/(R)-2-methylmalate dehydratase small subunit: leuD.
Step 4: D-erythro-3-Methylmalate => 2-Oxobutanoate. 2-Oxobutanoate + CO2 + NADH + H+ <=> D-erythro-3-Methylmalate + NAD+ (R00994, EC 1.1.1.85). Catalysed by 3-isopropylmalate dehydrogenase: leuB.

Further reactions:
* L-Threonine => 2-Oxobutanoate. L-Threonine <=> 2-Oxobutanoate + Ammonia (R00996, EC 4.3.1.19). Catalysed by threonine dehydratase: AFIC_001087.
* L-Leucine <=> 4-Methyl-2-oxopentanoate. L-Leucine + 2-Oxoglutarate <=> 4-Methyl-2-oxopentanoate + L-Glutamate (R01090, EC 2.6.1.42). Catalysed by branched-chain amino acid aminotransferase: AFIC_000943, AFIC_002746.

Modules complete in this genome:
* Valine/isoleucine biosynthesis, pyruvate => valine / 2-oxobutanoate => isoleucine (M00019)
* Isoleucine biosynthesis, threonine => 2-oxobutanoate => isoleucine (M00570)
* Leucine biosynthesis, 2-oxoisovalerate => 2-oxoisocaproate (M00432)
